GMP biosynthesis in Camponotus floridanus

Class: Purine metabolism. Proteins placed by automatic annotation (unreviewed entries).

Other members. Genes: EAG_03084 (E1ZYK1)
